UDP-N-acetyl-alpha-D-glucosamine biosynthesis in Cryobacterium algoritolerans

Class: Nucleotide-sugar biosynthesis. Proteins placed by automatic annotation (unreviewed entries).

Sub-pathway: UDP-N-acetyl-alpha-D-glucosamine from N-acetyl-alpha-D-glucosamine 1-phosphate
Step 1 of 1: UDP-N-acetylglucosamine diphosphorylase (EC 2.7.7.23); glucosamine-1-phosphate N-acetyltransferase (EC 2.3.1.157). Genes: glmU (E3O19_10645, A0A4R8WR14)
  N-acetyl-alpha-D-glucosamine 1-phosphate + UTP + H(+) = UDP-N-acetyl-alpha-D-glucosamine + diphosphate [RHEA:13509]
  alpha-D-glucosamine 1-phosphate + acetyl-CoA = N-acetyl-alpha-D-glucosamine 1-phosphate + CoA + H(+) [RHEA:13725]
